DUMP biosynthesis in Paenibacillus yonginensis

Class: Pyrimidine metabolism. Proteins placed by automatic annotation (unreviewed entries).

Sub-pathway: dUMP from dCTP (dUTP route)
Step 2 of 2: dUTP diphosphatase (EC 3.6.1.23). Genes: dut (AWM70_05230, A0A1B1MXZ6)
  dUTP + H2O = dUMP + diphosphate + H(+) [RHEA:10248]
